Vitamin B6 metabolism in Dialister succinatiphilus YIT 11850
Subsystem of AGORA2 Dialister succinatiphilus YIT 11850, a genome-scale metabolic model of Dialister succinatiphilus YIT 11850, version 2.01. It holds 7 reactions and 12 genes.

- D-Erythrose 4-phosphate + Water + Nicotinamide adenine dinucleotide <=> 4-Phospho-D-erythronate + 2 proton + Nicotinamide adenine dinucleotide - reduced in the cytosol. Erythrose 4-phosphate dehydrogenase (EC 1.2.1.72), encoded by 742743.3.785.peg.
- 4-Phospho-D-erythronate + Nicotinamide adenine dinucleotide <=> proton + Nicotinamide adenine dinucleotide - reduced + 2-Oxo-3-hydroxy-4-phosphobutanoate in the cytosol. Erythronate 4-phosphate (4per) dehydrogenase (EC 1.1.1.290), encoded by 742743.3.107_4.peg or 742743.3.1955_4.peg or 742743.3.70_4.peg or 742743.3.921_4.peg.
- L-glutamate + 2-Oxo-3-hydroxy-4-phosphobutanoate <=> 2-Oxoglutarate + O-Phospho-4-hydroxy-L-threonine in the cytosol. O-Phospho-4-hydroxy-L-threonine:2-oxoglutarate aminotransferase (EC 2.6.1.52), encoded by 742743.3.71.peg.
- Water + O-Phospho-4-hydroxy-L-threonine => 4-Hydroxy-L-threonine + hydrogenphosphate in the cytosol. 4-Hydroxy-L-threonine synthase (EC 4.2.3.1), encoded by g.27482.CDS.1268.
- ATP + Pyridoxamine => ADP + proton + Pyridoxamine 5-phosphate in the cytosol. Pyridoxamine Kinase (EC 2.7.1.35), encoded by (g.27482.CDS.800 or g.27482.CDS.264) or g.27482.CDS.834.
- ATP + Pyridoxal => ADP + proton + Pyridoxal 5-phosphate in the cytosol. Pyridoxal Kinase (EC 2.7.1.35), encoded by 742743.3.125_11.peg or 742743.3.959_11.peg.
- ATP + Pyridoxine => ADP + proton + Pyridoxine 5-phosphate in the cytosol. Pyridoxine Kinase (EC 2.7.1.35), encoded by (g.27482.CDS.800 or g.27482.CDS.264) or g.27482.CDS.834.

Genes: g.27482.CDS.1268, 742743.3.785.peg, 742743.3.71.peg, 742743.3.107_4.peg, 742743.3.1955_4.peg, 742743.3.70_4.peg, 742743.3.921_4.peg, g.27482.CDS.800, g.27482.CDS.264, g.27482.CDS.834, 742743.3.125_11.peg, 742743.3.959_11.peg